Organism: Musa acuminata
Source: MapMan bin assignment (PLAZA 5.0)

Genes assigned to this bin (13):
Ma02_g05690, Ma03_g14910, Ma04_g31340, Ma04_g35610, Ma05_g21720, Ma06_g21870, Ma08_g13170, Ma09_g01240, Ma10_g08010, Ma11_g01640, Ma11_g20510, Ma11_g20540, Ma11_g20550

MapMan bin: Solute transport > carrier-mediated transport > OPT family > iron chelator transporter (YSL)
Identifier: 24.2.10.1
Parent bin: Solute transport > carrier-mediated transport > OPT family
